Organism: Cucumis sativus
Source: MapMan bin assignment (MapMan store resource 536)

Assembly factor (1):
csav3_5g001080

MinD-interacting factor (1):
csav3_4g037540

Assembly factor (2):
csav3_5g033110, csav3_5g025150

Assembly factor (1):
csav3_5g017370

Assembly regulator (1):
csav3_6g002460

MapMan bin: Cell division > plastid division > spatial regulation
Identifier: 13.5.2
Parent bin: Cell division > plastid division
Child terms with annotated genes: Cell division > plastid division > spatial regulation > assembly factor (MinD) (1); Cell division > plastid division > spatial regulation > MinD-interacting factor (MCD1) (1); Cell division > plastid division > spatial regulation > assembly factor (MinE) (2); Cell division > plastid division > spatial regulation > assembly factor (ARC3) (1); Cell division > plastid division > spatial regulation > assembly regulator (PARC6) (1)
